trehalose degradation I (low osmolarity)

Organism: Pseudomonas fluorescens SBW25
Source: PFLU216595Cyc 22.5 (computationally predicted pathway/genome database)

Reactions in order:
1. α,α-trehalose 6-phosphate + H2O => D-glucopyranose 6-phosphate + D-glucopyranose (EC 3.2.1.93; TRE6PHYDRO-RXN)
   enzyme: alpha,alpha-phosphotrehalase, encoded by treC (PFLU_RS24710)
2. D-glucopyranose + ATP => D-glucopyranose 6-phosphate + ADP + H+ (EC 2.7.1.1, 2.7.1.2; GLUCOKIN-RXN)
   enzyme: glucokinase, encoded by PFLU_RS24325

Genes (2): treC, PFLU_RS24325

Identifier: TREDEGLOW-PWY
Pathway class: Trehalose Degradation
Linked pathways: D-glucopyranose 6-phosphate -> glycolysis I (from glucose 6-phosphate); β-D-glucose 6-phosphate -> glycolysis I (from glucose 6-phosphate); α,α-trehalose 6-phosphate -> an [HPr protein]-Nπ-phospho-L-histidine [in] + α,α-trehalose [out] <=> α,α-trehalose 6-phosphate [in] + an [HPr]-L-histidine [in]
Evidence: computational
